C5-Branched dibasic acid metabolism - Empedobacter haloabium
KEGG pathway ehb00660
Organism: Empedobacter haloabium (Prokaryotes > Bacteria > Betaproteobacteria > unclassified Telluria group)
Derived from the reference map by orthology, which does not show that the pathway is active here.
Class: Metabolism > Carbohydrate metabolism

[Isoleucine biosynthesis, pyruvate => 2-oxobutanoate (module M00535, partly present)]
1. Pyruvate => (R)-2-Methylmalate. Reaction R07399. No gene is listed for this step.
2. (R)-2-Methylmalate <=> 2-Methylmaleate. (R)-2-Methylmalate <=> 2-Methylmaleate + H2O (R03896, EC 4.2.1.35). Catalysed by 3-isopropylmalate/(R)-2-methylmalate dehydratase large subunit: leuC (E7V67_019645); 3-isopropylmalate/(R)-2-methylmalate dehydratase small subunit: leuD (E7V67_019635).
3. 2-Methylmaleate <=> D-erythro-3-Methylmalate. 2-Methylmaleate + H2O <=> D-erythro-3-Methylmalate (R03898, EC 4.2.1.35). Catalysed by 3-isopropylmalate/(R)-2-methylmalate dehydratase large subunit: leuC; 3-isopropylmalate/(R)-2-methylmalate dehydratase small subunit: leuD.
4. D-erythro-3-Methylmalate <=> 2-Oxobutanoate. 2-Oxobutanoate + CO2 + NADH + H+ <=> D-erythro-3-Methylmalate + NAD+ (R00994, EC 1.1.1.85). Catalysed by 3-isopropylmalate dehydrogenase: leuB (E7V67_019630).

[Further reactions]
  Pyruvate => (S)-2-Acetolactate. (S)-2-Acetolactate + CO2 <=> 2 Pyruvate (R00226, EC 2.2.1.6). Catalysed by acetolactate synthase I/II/III large subunit: E7V67_004085, E7V67_018500; acetolactate synthase I/III small subunit: ilvN (E7V67_018495).
  Itaconate <=> Itaconyl-CoA. ATP + Itaconate + CoA <=> ADP + Orthophosphate + Itaconyl-CoA (R02404, EC 6.2.1.5). Catalysed by succinyl-CoA synthetase alpha subunit: sucD (E7V67_001585); succinyl-CoA synthetase beta subunit: sucC (E7V67_001580).
